Organism: Hanamia caeni. Proteins placed by automatic annotation (unreviewed entries).

Sub-pathway: glycine from L-threonine
Step 2 of 2: glycine C-acetyltransferase (EC 2.3.1.29). Genes: kbl (EFY79_04535, A0A3M9NMD0)
  glycine + acetyl-CoA = (2S)-2-amino-3-oxobutanoate + CoA [RHEA:20736]

Pathway: L-threonine degradation via oxydo-reductase pathway (amino-acid degradation) in Hanamia caeni.
